One subsystem of EMBL GEMs Kriegella aquimaris DSM 19886, a genome-scale metabolic model of Kriegella aquimaris DSM 19886: 7 reactions and 11 genes.
The model file names no subsystems; reactions are grouped by the subsystem or pathway that their identifiers have in BiGG, VMH, KEGG or MetaCyc, so a group may be only a fragment of its pathway.

1. Alanine racemase, EC 5.1.1.1
   L-Alanine <-> D-Alanine  (cytosol)
   Genes: WP_089886453.1

2. D-Amino acid dehydrogenase, EC 1.4.99.1
   D-Alanine + FAD + H2O -> FADH2 + Ammonium + Pyruvate  (cytosol)
   Genes: WP_089891294.1

3. L-alanine transaminase, EC 2.6.1.2
   2-Oxoglutarate + L-Alanine <-> L-Glutamate + Pyruvate  (cytosol)
   Genes: WP_089894953.1

4. Aspartate transaminase, EC 2.6.1.1
   2-Oxoglutarate + L-Aspartate <-> L-Glutamate + Oxaloacetate  (cytosol)
   Genes: WP_089888279.1 or WP_089888472.1 or WP_089889755.1 or WP_089893104.1 or WP_089894953.1

5. L-asparaginase, EC 3.5.1.38
   L-Asparagine + H2O -> L-Aspartate + Ammonium  (periplasm)
   Genes: WP_089894722.1

6. L-asparaginase, EC 3.5.1.38
   L-Asparagine + H2O -> L-Aspartate + Ammonium  (cytosol)
   Genes: WP_089894655.1 or WP_089894722.1

7. Asparagine synthase (glutamine-hydrolysing), EC 6.3.5.4
   L-Aspartate + ATP + L-Glutamine + H2O -> AMP + L-Asparagine + L-Glutamate + H+ + Diphosphate  (cytosol)
   Genes: WP_089885235.1 or WP_089890204.1

Genes: WP_089886453.1, WP_089894953.1, WP_089894655.1, WP_089894722.1, WP_089885235.1, WP_089890204.1, WP_089888279.1, WP_089888472.1, WP_089889755.1, WP_089893104.1, WP_089891294.1

Subsystem: Alanine and Aspartate Metabolism